L-arginine biosynthesis in Methylotuvimicrobium buryatense

Class: Amino-acid biosynthesis. Proteins placed by automatic annotation (unreviewed entries).

Sub-pathway: N(2)-acetyl-L-ornithine from L-glutamate
Step 1 of 4: amino-acid N-acetyltransferase (EC 2.3.1.1). Genes: argA (EQU24_09425, A0A4P9UTK6)
  L-glutamate + acetyl-CoA = N-acetyl-L-glutamate + CoA + H(+) [RHEA:24292]
Step 1 of 4: amino-acid N-acetyltransferase (EC 2.3.1.1); glutamate N-acetyltransferase (EC 2.3.1.35). Genes: argJ (EQU24_19555, A0A4P9URS0)
  L-glutamate + acetyl-CoA = N-acetyl-L-glutamate + CoA + H(+) [RHEA:24292]
  N(2)-acetyl-L-ornithine + L-glutamate = N-acetyl-L-glutamate + L-ornithine [RHEA:15349]
Step 2 of 4: acetylglutamate kinase (EC 2.7.2.8). Genes: argB (EQU24_00745, A0A4P9UN93)
  N-acetyl-L-glutamate + ATP = N-acetyl-L-glutamyl 5-phosphate + ADP [RHEA:14629]
Step 3 of 4: N-acetyl-gamma-glutamyl-phosphate reductase (EC 1.2.1.38). Genes: argC (EQU24_02710, A0A4P9UP32)
  N-acetyl-L-glutamate 5-semialdehyde + phosphate + NADP(+) = N-acetyl-L-glutamyl 5-phosphate + NADPH + H(+) [RHEA:21588]
Step 4 of 4: acetylornithine transaminase (EC 2.6.1.11). Genes: argD (EQU24_09445, A0A4P9UPJ5)
  N(2)-acetyl-L-ornithine + 2-oxoglutarate = N-acetyl-L-glutamate 5-semialdehyde + L-glutamate [RHEA:18049]

Sub-pathway: carbamoyl phosphate from bicarbonate
Step 1 of 1: carbamoyl-phosphate synthase (glutamine-hydrolyzing) (EC 6.3.5.5). Genes: carA (EQU24_09480, A0A4P9UMP5)
  hydrogencarbonate + L-glutamine + 2 ATP + H2O = carbamoyl phosphate + L-glutamate + 2 ADP + phosphate + 2 H(+) [RHEA:18633]
  L-glutamine + H2O = L-glutamate + NH4(+) [RHEA:15889]
Step 1 of 1: carbamoyl-phosphate synthase (glutamine-hydrolyzing) (EC 6.3.5.5); carbamoyl-phosphate synthase (ammonia) (EC 6.3.4.16). Genes: carB (EQU24_09485, A0A4P9UMH6)
  hydrogencarbonate + L-glutamine + 2 ATP + H2O = carbamoyl phosphate + L-glutamate + 2 ADP + phosphate + 2 H(+) [RHEA:18633]
  hydrogencarbonate + NH4(+) + 2 ATP = carbamoyl phosphate + 2 ADP + phosphate + 2 H(+) [RHEA:18029]

Sub-pathway: L-arginine from L-ornithine and carbamoyl phosphate
Step 2 of 3: argininosuccinate synthase (EC 6.3.4.5). Genes: argG (EQU24_12105, A0A4P9URD8)
  L-citrulline + L-aspartate + ATP = 2-(N(omega)-L-arginino)succinate + AMP + diphosphate + H(+) [RHEA:10932]
Step 3 of 3: argininosuccinate lyase (EC 4.3.2.1). Genes: argH (EQU24_15265, A0A4P9UST4)
  2-(N(omega)-L-arginino)succinate = fumarate + L-arginine [RHEA:24020]
